3-deoxy-D-manno-octulosonate biosynthesis in Lutibaculum baratangense AMV1

Class: Carbohydrate biosynthesis. Proteins placed by automatic annotation (unreviewed entries).

Sub-pathway: 3-deoxy-D-manno-octulosonate from D-ribulose 5-phosphate
Step 2 of 3: 3-deoxy-8-phosphooctulonate synthase (EC 2.5.1.55). Genes: kdsA (N177_2463, V4RF70)
  D-arabinose 5-phosphate + phosphoenolpyruvate + H2O = 3-deoxy-alpha-D-manno-2-octulosonate-8-phosphate + phosphate [RHEA:14053]
